Pathway: Flagellar assembly - Kushneria marisflavi
KEGG pathway kma02040
Organism: Kushneria marisflavi (Prokaryotes > Bacteria > other Gammaproteobacteria > Kushneria)
Derived from the reference map by orthology, which does not show that the pathway is active here.
Class: Cellular Processes > Cell motility

Genes:
  B9H00_16415: flagellar hook-basal body complex protein FliE [K02408]
  B9H00_16410: flagellar M-ring protein FliF [K02409]
  B9H00_16405: flagellar motor switch protein FliG [K02410]
  B9H00_16400: hypothetical protein [K02411]
  B9H00_16395: flagellar protein export ATPase FliI [K02412; EC 7.4.2.8]
  B9H00_16390: flagellar fliJ protein [K02413]
  B9H00_16385: hypothetical protein [K02414]
  B9H00_16380: hypothetical protein [K02415]
  B9H00_16375: flagellar motor switch protein FliM [K02416]
  B9H00_16370: flagellar motor switch protein FliN [K02417]
  B9H00_16365: flagellar biosynthetic protein FliO [K02418]
  B9H00_16360: flagellar biosynthetic protein FliP [K02419]
  B9H00_16355: flagellar biosynthetic protein FliQ [K02420]
  B9H00_16350: flagellar biosynthetic protein FliR [K02421]
  B9H00_16270: hypothetical protein [K03516]
  B9H00_16265: flagellar biosynthesis protein FlhA [K02400]
  B9H00_16260: flagellar biosynthesis protein FlhB [K02401]
  B9H00_16285: flagella basal body P-ring formation protein FlgA [K02386]
  B9H00_16290: flagellar basal body rod protein FlgB [K02387]
  B9H00_16295: flagellar basal body rod protein FlgC [K02388]
  B9H00_16300: hypothetical protein [K02389]
  B9H00_16305: hypothetical protein [K02390]
  flgF (B9H00_16310): flagellar biosynthesis protein FlgF [K02391]
  B9H00_16315: flagellar basal-body rod protein FlgG [K02392]
  B9H00_16320: flagellar basal body L-ring protein [K02393]
  B9H00_16325: flagellar biosynthesis protein FlgI [K02394]
  B9H00_16330: hypothetical protein [K02395]
  B9H00_16335: hypothetical protein [K02395]
  B9H00_16340: flagellar hook-associated protein FlgK [K02396]
  B9H00_16345: flagellar hook-associated protein 3 [K02397]
  B9H00_16440: hypothetical protein [K02406]
  B9H00_16460: flagellin [K02406]
  B9H00_16465: flagellin [K02406]
  B9H00_16470: flagellin [K02406]
  B9H00_16175: hypothetical protein [K02407]
  B9H00_16180: flagellar export chaperone FliS [K02422]
  B9H00_16185: hypothetical protein [K02423]
  B9H00_16210: flagellar motor stator protein MotA [K02556]
  B9H00_09430: chemotaxis protein MotA [K02556]
  B9H00_16215: hypothetical protein [K02557]
  B9H00_09425: hypothetical protein [K02557]
  B9H00_16280: flagellar biosynthesis anti-sigma factor FlgM [K02398]
  B9H00_16275: hypothetical protein [K02399]
  B9H00_02850: RNA polymerase sigma factor RpoD [K03086]
  B9H00_16200: flagellar transcriptional regulator FlhD [K02403]
  B9H00_16205: transcriptional regulator FlhC [K02402]
  B9H00_15290: RNA polymerase factor sigma-54 [K03092]
  fliA (B9H00_16475): RNA polymerase sigma factor FliA [K02405]
